L-arabinose degradation via L-ribulose in Pengzhenrongella frigida

Class: Carbohydrate degradation. Proteins placed by automatic annotation (unreviewed entries).

Sub-pathway: D-xylulose 5-phosphate from L-arabinose (bacterial route)
Step 1 of 3: L-arabinose isomerase (EC 5.3.1.4). Genes: araA (EUA98_15610, A0A4Q5N211)
  beta-L-arabinopyranose = L-ribulose [RHEA:14821]
Step 2 of 3: ribulokinase (EC 2.7.1.16). Genes: araB (EUA98_15620, A0A4Q5MWW0)
  D-ribulose + ATP = D-ribulose 5-phosphate + ADP + H(+) [RHEA:17601]
  L-ribulose + ATP = L-ribulose 5-phosphate + ADP + H(+) [RHEA:22072]
